phaeogem Undaria pinnatifida: anaerobic energy metabolism (invertebrates, cytosol)
Organism: Undaria pinnatifida
6 reactions and 24 genes.

1. L-Alanine:2-oxoglutarate aminotransferase (ALANINE-AMINOTRANSFERASE-RXN)
   2-oxoglutarate + L-alanine <-> L-glutamate + pyruvate  (cytosol)
   Genes: (UNPIN0061CG0350 and UNPIN2679CG0040 and UNPIN0105CG0130) or (UNPIN1883CG0020) or (UNPIN0061CG0350) or (UNPIN1883CG0030 and UNPIN0050CG0270) or (UNPIN1883CG0020 and UNPIN1883CG0030 and UNPIN0050CG0270) or (UNPIN2679CG0040 and UNPIN0105CG0130)

2. L-Aspartate:2-oxoglutarate aminotransferase (ASPAMINOTRANS-RXN)
   L-aspartate + 2-oxoglutarate <-> oxaloacetate + L-glutamate  (cytosol)
   Genes: (UNPIN0105CG0060) or (UNPIN0046CG0300) or (UNPIN0071CG0270) or (UNPIN0612CG0050)

3. phosphoenolpyruvate carboxykinase (4.1.1.32-RXN)
   oxaloacetate + GTP <-> CO2 + phosphoenolpyruvate + GDP  (cytosol)
   Genes: (UNPIN0667CG0040 and UNPIN1190CG0030) or (UNPIN0225CG0170) or (UNPIN1190CG0030) or (UNPIN0667CG0040) or (UNPIN0151CG0080)

4. ATP:pyruvate O2-phosphotransferase (PEPDEPHOS-RXN)
   H+ + phosphoenolpyruvate + ADP -> pyruvate + ATP  (cytosol)
   Genes: (UNPIN0191CG0170) or (UNPIN0091CG0030) or (UNPIN1292CG0050 and UNPIN3599CG0020) or (UNPIN0091CG0020)

5. phosphoenolpyruvate carboxykinase (RXN-12481)
   oxaloacetate + ITP <-> CO2 + phosphoenolpyruvate + IDP  (cytosol)
   Genes: (UNPIN0225CG0170) or (UNPIN0667CG0040 and UNPIN1190CG0030) or (UNPIN0667CG0040) or (UNPIN1190CG0030) or (UNPIN0151CG0080)

6. (S)-malate:NAD+ oxidoreductase (MALATE-DEH-RXN)
   (S)-malate + NAD+ <-> oxaloacetate + NADH + H+  (cytosol)
   Genes: (UNPIN0032CG0130) or (UNPIN0111CG0020) or (UNPIN0175CG0090) or (UNPIN0136CG0270) or (UNPIN0350CG0120) or (UNPIN0350CG0120 and UNPIN0111CG0020)

Genes: UNPIN0667CG0040, UNPIN1190CG0030, UNPIN0225CG0170, UNPIN0151CG0080, UNPIN0061CG0350, UNPIN2679CG0040, UNPIN0105CG0130, UNPIN1883CG0020, UNPIN1883CG0030, UNPIN0050CG0270, UNPIN0105CG0060, UNPIN0046CG0300, UNPIN0071CG0270, UNPIN0612CG0050, UNPIN0032CG0130, UNPIN0111CG0020, UNPIN0175CG0090, UNPIN0136CG0270, UNPIN0350CG0120, UNPIN0191CG0170, UNPIN0091CG0030, UNPIN1292CG0050, UNPIN3599CG0020, UNPIN0091CG0020